One subsystem of AGORA2 Ruminococcus albus 8, a genome-scale metabolic model of Ruminococcus albus 8, version 2.01: 9 reactions and 16 genes.

- alpha-Amino acid + H2O + NADP+ <=> 2-Oxocarboxylate + NADPH + Ammonium in the cytosol. alpha-amino acid:NADP+ oxidoreductase (deaminating), encoded by WP_002848248.1.
- 2,3-bisphosphonato-D-glycerate(5-) + ATP + H+ <=> ADP + Cyclic 2,3-bisphospho-D-glycerate + phosphate in the cytosol. cyclic 2,3-diphosphoglycerate synthase, encoded by CUS_RS01210 or WP_002847004.1.
- L-arginine + Glyceraldehyde 3-phosphate <=> H+ + L-N2-(2-Carboxyethyl)arginine + phosphate in the cytosol. D-Glyceraldehyde 3-phosphate phosphatase, encoded by WP_002848619.1 or CUS_RS06755 or CUS_RS06520 or WP_002848832.1.
- CO2 + H2O <=> H+ + Bicarbonate in the cytosol. Carboxylic Acid Dissociation (EC 4.2.1.1), encoded by WP_037276193.1 or WP_050792198.1. MetaNetX MNXR2856.
- tRNA-Containing-N7-Methylguanine + S-Adenosyl-L-homocysteine + H+ <=> tRNA-Guanine + S-Adenosyl-L-methionine in the cytosol. S-Adenosyl-L-Methionine:tRNA Guanine N7-Methyltransferase; (EC 2.1.1.33), encoded by WP_002847248.1 or WP_002847252.1 or WP_002847226.1. Rhea 42711; KEGG R00600.
- 2-Hydroxymethylnaphthalene + NAD+ <=> 2-Naphthaldehyde + H+ + NADH in the cytosol. alcohol:NAD+ oxidoreductase, encoded by CUS_RS15840 or CUS_RS07305 or WP_002848737.1 or CUS_RS07055.
- 1-Hydroxymethylnaphthalene + NAD+ <=> 1-Naphthaldehyde + H+ + NADH in the cytosol. alcohol:NAD+ oxidoreductase, encoded by CUS_RS07305 or CUS_RS15840 or CUS_RS07055 or WP_002848737.1.
- Primary alcohol + NAD+ <=> Aldehyde + H+ + NADH in the cytosol. primary_alcohol:NAD+ oxidoreductase, encoded by CUS_RS07305 or CUS_RS15840 or CUS_RS07055 or WP_002848737.1.
- Secondary alcohol + NAD+ <=> H+ + Ketone + NADH in the cytosol. Secondary_alcohol:NAD+ oxidoreductase, encoded by CUS_RS15840 or CUS_RS07305 or WP_002848737.1 or CUS_RS07055.

Genes: WP_002848248.1, CUS_RS01210, WP_002847004.1, WP_002848619.1, CUS_RS06755, CUS_RS06520, WP_002848832.1, WP_037276193.1, WP_050792198.1, WP_002847248.1, WP_002847252.1, WP_002847226.1, CUS_RS15840, CUS_RS07305, WP_002848737.1, CUS_RS07055

Subsystem: Miscellaneous